Organism: Neptunicella marina. Proteins placed by automatic annotation (unreviewed entries).

Member: N-acetylmuramic acid 6-phosphate etherase (EC 4.2.1.126). Genes: murQ (H8B19_07170, A0A8J6M1Q8)
  N-acetyl-D-muramate 6-phosphate + H2O = N-acetyl-D-glucosamine 6-phosphate + (R)-lactate [RHEA:26410]

Pathway: N-acetylmuramate degradation (amino-sugar metabolism) in Neptunicella marina.
